One subsystem of EMBL GEMs Arenimonas oryziterrae DSM 21050 YC6267, a genome-scale metabolic model of Arenimonas oryziterrae DSM 21050 YC6267: 10 reactions and 5 genes.
The model file names no subsystems; reactions are grouped by the subsystem or pathway that their identifiers have in BiGG, VMH, KEGG or MetaCyc, so a group may be only a fragment of its pathway.

1. Arginase, EC 3.5.3.1
   L-Arginine + H2O => Urea + L Ornithine  (cytosol)
   Genes: WP_022970336.1

2. Ornithine carbamoyltransferase, EC 2.1.3.3
   Carbamoyl phosphate + L Ornithine <=> L-Citrulline + H+ + Phosphate  (cytosol)
   Genes: WP_022967800.1

3. Dihydroxy acid dehydratase  2 3 dihydroxy 3 methylpentanoate
   (R)-2,3-Dihydroxy-3-methylpentanoate => H2O + R 2 Oxo 3 methylpentanoate  (cytosol)

4. Isoleucine dehydrogenase, EC 1.4.1.20, 1.4.1.9
   H2O + L-Isoleucine + NAD+ <=> H+ + NADH + Ammonium + R 2 Oxo 3 methylpentanoate  (cytosol)
   Genes: WP_022967753.1

5. Formimidoylglutamase, EC 3.5.3.8
   H2O + N-Formimidoyl-L-glutamate => L-Glutamate + Formamide  (cytosol)

6. Histidinol phosphate transaminase, EC 2.6.1.9
   L-Glutamate + 3-(Imidazol-4-yl)-2-oxopropyl phosphate => 2-Oxoglutarate + H+ + L-Histidinol phosphate  (cytosol)
   Genes: WP_033397441.1

7. Methylmalonate semialdehyde dehydrogenase  acylating
   CoA + NAD+ + S Methylmalonate semialdehyde => CO2 + NADH + Propanoyl-CoA  (cytosol)

8. 2 keto 4 methylthiobutyrate transamination
   L-Aspartate + 2-keto-4-methylthiobutyrate => L-Methionine + Oxaloacetate  (cytosol)

9. L methionine S oxide reductase  H2O2
   Hydrogen peroxide + L-Methionine => H2O + L Methionine S oxide  (cytosol)
   Genes: WP_081644596.1

10. L methionine S oxide reductase  trdrd, EC 1.8.4.13, 1.8.4.14
   Reduced thioredoxin + L Methionine S oxide => H2O + L-Methionine + Oxidized thioredoxin  (cytosol)
   Genes: WP_081644596.1

Subsystem: Amino acids and related molecules